EMBL GEMs Desulfotomaculum aeronauticum DSM 10349: Pentose phosphate pathway
Organism: Desulfotomaculum aeronauticum DSM 10349
9 reactions and 9 genes.
The model file names no subsystems; reactions are grouped by the subsystem or pathway that their identifiers have in BiGG, VMH, KEGG or MetaCyc, so a group may be only a fragment of its pathway.

- 6-Phospho-D-gluconate -> 2-Dehydro-3-deoxy-D-gluconate 6-phosphate + H2O in the cytosol. 6-phosphogluconate dehydratase (EC 4.2.1.12), encoded by WP_072916877.1.
- 2-Dehydro-3-deoxy-D-gluconate 6-phosphate -> Glyceraldehyde 3-phosphate + Pyruvate in the cytosol. 2-dehydro-3-deoxy-phosphogluconate aldolase (EC 4.1.2.55), no gene assigned.
- Glyceraldehyde 3-phosphate + Sedoheptulose 7-phosphate <-> D-Erythrose 4-phosphate + D-Fructose 6-phosphate in the cytosol. Transaldolase (EC 2.2.1.2), encoded by WP_072914042.1.
- Sedoheptulose 1,7-bisphosphate <-> Dihydroxyacetone phosphate + D-Erythrose 4-phosphate in the cytosol. Sedoheptulose 1,7-bisphosphate D-glyceraldehyde-3-phosphate-lyase (EC 4.1.2.13), encoded by WP_072914040.1.
- D-Erythrose 4-phosphate + D-Xylulose 5-phosphate <-> D-Fructose 6-phosphate + Glyceraldehyde 3-phosphate in the cytosol. Transketolase (EC 2.2.1.1), encoded by WP_072916089.1 and WP_072916091.1.
- Alpha-D-Ribose 5-phosphate + D-Xylulose 5-phosphate <-> Glyceraldehyde 3-phosphate + Sedoheptulose 7-phosphate in the cytosol. Transketolase (EC 2.2.1.1), encoded by WP_072916089.1 and WP_072916091.1.
- ATP + Sedoheptulose 7-phosphate -> ADP + H+ + Sedoheptulose 1,7-bisphosphate in the cytosol. Phosphofructokinase (s7p) (EC 2.7.1.11), encoded by WP_072910293.1 or WP_072912137.1.
- Alpha-D-Ribose 5-phosphate <-> D-Ribulose 5-phosphate in the cytosol. Ribose-5-phosphate isomerase (EC 5.3.1.6), encoded by WP_084082378.1.
- D-Ribulose 5-phosphate <-> D-Xylulose 5-phosphate in the cytosol. Ribulose 5-phosphate 3-epimerase (EC 5.1.3.1), encoded by WP_072910374.1.

Genes: WP_072916877.1, WP_072914040.1, WP_072910293.1, WP_072912137.1, WP_072910374.1, WP_084082378.1, WP_072914042.1, WP_072916089.1, WP_072916091.1